S-adenosyl-L-methionine biosynthesis in Thermoanaerobacter wiegelii Rt8.B1

Class: Amino-acid biosynthesis. Proteins placed by automatic annotation (unreviewed entries).

Sub-pathway: S-adenosyl-L-methionine from L-methionine
Step 1 of 1: methionine adenosyltransferase (EC 2.5.1.6). Genes: metK (Thewi_0557, G2MQW7)
  L-methionine + ATP + H2O = S-adenosyl-L-methionine + phosphate + diphosphate [RHEA:21080]
